PODXL2
Organism: Bos taurus

Receptors in cell-cell communication lists:
SELE (E-selectin): listed by ConnectomeDB2025; inferred from the human pair; PMID 18606703
SELL (L-selectin): listed by ConnectomeDB2025; inferred from the human pair; PMID 12889478
SELP (P-selectin): listed by ConnectomeDB2025; inferred from the human pair; PMID 18606703